Threonine and Lysine Metabolism in Ralstonia solanacearum GMI1000
Subsystem of EMBL GEMs Ralstonia solanacearum GMI1000, a genome-scale metabolic model of Ralstonia solanacearum GMI1000. It holds 13 reactions and 22 genes.
The model file names no subsystems; reactions are grouped by the subsystem or pathway that their identifiers have in BiGG, VMH, KEGG or MetaCyc, so a group may be only a fragment of its pathway.

1. Aspartate-semialdehyde dehydrogenase (ASAD), EC 1.2.1.11
   L-Aspartate 4-semialdehyde + NADP+ + Phosphate <-> 4-Phospho-L-aspartate + H+ + NADPH  (cytosol)
   Genes: WP_011001923.1

2. Aspartate kinase (ASPK), EC 2.7.2.4
   L-Aspartate + ATP <-> 4-Phospho-L-aspartate + ADP  (cytosol)
   Genes: WP_011001121.1

3. L-allo-threonine dehydrogenase (ATHRDHr), EC 1.1.1.381
   L-Allo-threonine + NADP+ <-> L-2-Amino-3-oxobutanoate + H+ + NADPH  (cytosol)
   Genes: WP_011003887.1 or WP_016723406.1

4. Dihydrodipicolinate synthase (DHDPS)
   L-Aspartate 4-semialdehyde + Pyruvate -> 2,3-Dihydrodipicolinate + H+ + 2 H2O  (cytosol)
   Genes: WP_011000622.1 or WP_011001095.1 or WP_011002042.1

5. Dihydrodipicolinate reductase (NADPH) (DHDPRy), EC 1.3.1.26
   2,3-Dihydrodipicolinate + H+ + NADPH -> NADP+ + 2,3,4,5-Tetrahydrodipicolinate  (cytosol)
   Genes: WP_011002652.1

6. Tetrahydrodipicolinate succinylase (THDPS), EC 2.3.1.117
   H2O + Succinyl-CoA + 2,3,4,5-Tetrahydrodipicolinate -> CoA + N-Succinyl-2-L-amino-6-oxoheptanedioate  (cytosol)
   Genes: WP_011001342.1

7. Succinyldiaminopimelate transaminase (SDPTA), EC 2.6.1.17
   2-Oxoglutarate + N-Succinyl-LL-2,6-diaminoheptanedioate <-> L-Glutamate + N-Succinyl-2-L-amino-6-oxoheptanedioate  (cytosol)
   Genes: WP_011002354.1 or WP_020831927.1 or WP_043876855.1

8. Homoserine kinase (HSK), EC 2.7.1.39
   ATP + L-Homoserine -> ADP + H+ + O-Phospho-L-homoserine  (cytosol)
   Genes: WP_011002161.1

9. Threonine synthase (THRS), EC 4.2.3.1
   H2O + O-Phospho-L-homoserine -> Phosphate + L-Threonine  (cytosol)
   Genes: WP_011001277.1

10. Succinyl-diaminopimelate desuccinylase (SDPDS), EC 3.5.1.18
   H2O + N-Succinyl-LL-2,6-diaminoheptanedioate -> LL-2,6-Diaminoheptanedioate + Succinate  (cytosol)
   Genes: WP_011001251.1 or WP_028853019.1 or WP_028854032.1

11. Diaminopimelate epimerase (DAPE), EC 5.1.1.7
   LL-2,6-Diaminoheptanedioate <-> Meso-2,6-Diaminoheptanedioate  (cytosol)
   Genes: WP_011000104.1

12. Diaminopimelate decarboxylase (DAPDC), EC 4.1.1.20
   Meso-2,6-Diaminoheptanedioate + H+ -> CO2 + L-Lysine  (cytosol)
   Genes: WP_011003736.1 or WP_011003977.1 or WP_016725146.1

13. Lysine decarboxylase (LYSDC), EC 4.1.1.18
   H+ + L-Lysine -> 1,5-Diaminopentane + CO2  (cytosol)
   Genes: WP_011002288.1